# Protein modification > acetylation > NatB N-terminal acetylase complex > auxiliary component NAA25

Organism: Oryza sativa Kitaake
Source: MapMan bin assignment (PLAZA 5.0)

Genes assigned to this bin (1):
- OsKitaake05g124400

Identifier: 18.2.2.2
Parent bin: Protein modification > acetylation > NatB N-terminal acetylase complex
